Organism: Volucribacter psittacicida. Proteins placed by automatic annotation (unreviewed entries).

Sub-pathway: UDP from UMP (UMPK route)
Step 1 of 1: UMP kinase (EC 2.7.4.22). Genes: pyrH (EV694_0020, A0A4R1G742)
  UMP + ATP = UDP + ADP [RHEA:24400]

Sub-pathway: CTP from UDP
Step 2 of 2: CTP synthase (glutamine hydrolyzing) (EC 6.3.4.2). Genes: pyrG (EV694_1064, A0A4R1G4P8)
  UTP + L-glutamine + ATP + H2O = CTP + L-glutamate + ADP + phosphate + 2 H(+) [RHEA:26426]
  UTP + NH4(+) + ATP = CTP + ADP + phosphate + 2 H(+) [RHEA:16597]
  L-glutamine + H2O = L-glutamate + NH4(+) [RHEA:15889]

Pathway: CTP biosynthesis via de novo pathway (pyrimidine metabolism) in Volucribacter psittacicida.
